1986146.3 (emmamglass/ProbioticsAndWomensHealth): Glycolysis / Gluconeogenesis
Organism: Desulfobulbus oralis
24 reactions and 32 genes.
The model file names no subsystems; reactions are grouped by the subsystem or pathway that their identifiers have in BiGG, VMH, KEGG or MetaCyc, so a group may be only a fragment of its pathway.
The model names genes by KEGG entries, such as dms:E8L03_01995. These are probably homologs, not this organism's own genes.

1. pyruvate synthase, EC 1.2.7.-, 1.2.7.1
   2 Oxidizedferredoxin + CoA + Pyruvate <=> 2 Reducedferredoxin + CO2 + Acetyl-CoA + H+  (cytosol)
   Genes: dms:E8L03_01995 or deo:CAY53_02550

2. Phosphoglucomutase, EC 5.4.2.2, 5.4.2.5
   Glucose-1-phosphate <=> D-glucose-6-phosphate  (cytosol)
   Genes: salx:SALLE_v1c03860

3. Glucose-6-Phosphate Isomerase, EC 5.1.3.15, 5.3.1.9
   D-glucose-6-phosphate <=> beta-D-Glucose 6-phosphate  (cytosol)
   Genes: deo:CAY53_04485

4. Glucokinase, EC 2.7.1.1, 2.7.1.2
   ATP + beta-D-Glucose <=> beta-D-Glucose 6-phosphate + ADP + H+  (cytosol)
   Genes: deo:CAY53_07485

5. Glucose-6-Phosphate Isomerase, EC 5.3.1.9
   beta-D-Glucose 6-phosphate <=> D-fructose-6-phosphate  (cytosol)
   Genes: deo:CAY53_04485

6. ALCOHOL-DEHYDROG-RXN, EC 1.1.1.1, 1.1.1.71
   Ethanol + NAD <=> NADH + H+ + Acetaldehyde  (cytosol)
   Genes: reu:Reut_C6089 or gao:A2G06_10135 or lli:uc509_1501 or klw:DA718_17275 or lsp:Bsph_4187

7. Aldehyde Dehydrogenase, Putative (Aldh), EC 1.2.1.3, 1.2.1.5
   H2O + NAD + Acetaldehyde <=> NADH + Acetate + 2 H+  (cytosol)
   Genes: deo:CAY53_05565

8. Acetyl-Coa Synthetase, EC 6.2.1.1
   ATP + CoA + Acetate => PPi + AMP + Acetyl-CoA + H+  (cytosol)
   Genes: mgi:Mflv_4983

9. Enzyme N6-(Dihydrolipoyl)Lysine:Nad+ Oxidoreductase; Dihydrolipoyl Dehydrogenase, EC 1.8.1.4
   Dihydrolipoamide-E + NAD <=> Enzyme N6-(lipoyl)lysine + NADH + H+  (cytosol)
   Genes: deo:CAY53_01540

10. ATP:alpha-D-glucose 6-phosphotransferase, EC 2.7.1.1, 2.7.1.2
   ATP + ALPHA-D-GLUCOSE <=> 6-O-phosphonato-alpha-D-glucopyranose + ADP + H+  (cytosol)
   Genes: deo:CAY53_07485

11. RXN-6182, EC 5.3.1.9
   6-O-phosphonato-alpha-D-glucopyranose <=> 6-O-phosphonato-beta-D-fructofuranose  (cytosol)
   Genes: deo:CAY53_04485

12. D-fructose 1,6-diphosphatase, EC 3.1.3.11
   1,6-di-O-phosphonato-beta-D-fructofuranose + H2O <=> 6-O-phosphonato-beta-D-fructofuranose + Phosphate  (cytosol)
   Genes: deo:CAY53_02620

13. 6-phosphofructokinase, EC 2.7.1.11
   ATP + 6-O-phosphonato-beta-D-fructofuranose <=> ADP + H+ + 1,6-di-O-phosphonato-beta-D-fructofuranose  (cytosol)
   Genes: deo:CAY53_09770 or deo:CAY53_07645

14. 1,6-Diphosphofructose aldolase, EC 4.1.2.13
   1,6-di-O-phosphonato-beta-D-fructofuranose <=> Glycerone-phosphate + Glyceraldehyde3-phosphate  (cytosol)
   Genes: deo:CAY53_11425

15. Triosephosphate Isomerase, EC 5.3.1.1
   Glyceraldehyde3-phosphate <=> Glycerone-phosphate  (cytosol)
   Genes: deo:CAY53_12110 or deo:CAY53_03755

16. 3-phosphoglyceraldehyde dehydrogenase, EC 1.2.1.12, 1.2.1.59
   NAD + Phosphate + Glyceraldehyde3-phosphate <=> NADH + H+ + 1,3-Bisphospho-D-glycerate  (cytosol)
   Genes: deo:CAY53_04615 or deo:CAY53_12095

17. 3-PGK, EC 2.7.2.3
   ATP + 3-Phosphoglycerate <=> ADP + 1,3-Bisphospho-D-glycerate  (cytosol)
   Genes: deo:CAY53_12105 or dsd:GD606_04755

18. D-glyceraldehyde 3-phosphate:NADP+ oxidoreductase, EC 1.2.1.9
   H2O + NADP + Glyceraldehyde3-phosphate <=> 3-Phosphoglycerate + NADPH + 2 H+  (cytosol)
   Genes: deo:CAY53_11490

19. 2-Phospho-D-glycerate 2,3-phosphomutase, EC 5.4.2.1, 5.4.2.11, 5.4.2.12
   3-Phosphoglycerate <=> 2-Phospho-D-glycerate  (cytosol)
   Genes: deo:CAY53_00505 or deo:CAY53_02760

20. 14-3-2-protein, EC 4.2.1.11
   2-Phospho-D-glycerate <=> H2O + Phosphoenolpyruvate  (cytosol)
   Genes: deo:CAY53_07255

21. Gtp:Oxaloacetate Carboxy-Lyase (Adding Gtp;Phosphoenolpyruvate-Forming), EC 4.1.1.32
   Oxaloacetate + GTP <=> CO2 + GDP + Phosphoenolpyruvate  (cytosol)
   Genes: deo:CAY53_05285

22. Protein-N(pai)-phosphohistidine:sugar N(pai)-phosphotransferase, EC 2.7.1.69
   Protein N-pros-phosphohistidine + ALPHA-D-GLUCOSE <=> Protein histidine + 6-O-phosphonato-alpha-D-glucopyranose  (cytosol)
   Genes: deo:CAY53_10095

23. pyruvate dehydrogenase E1 component alpha subunit, EC 1.2.4.1, 2.2.1.6, 4.1.1.1
   Pyruvate + TPP + H+ => CO2 + 2-Hydroxyethyl-ThPP  (cytosol)
   Genes: deo:CAY53_10175 or deo:CAY53_10180 or deo:CAY53_10190

24. Itp:Oxaloacetate Carboxy-Lyase (Adding Itp; Phosphoenolpyruvate-Forming), EC 4.1.1.32
   Oxaloacetate + ITP => CO2 + Phosphoenolpyruvate + IDP  (cytosol)
   Genes: deo:CAY53_05285